Organism: Amborella trichopoda
Source: MapMan bin assignment (PLAZA 5.0)

Genes assigned to this bin (2):
- ATR0681G298
- ATR0807G039

MapMan bin: Vesicle trafficking > post-Golgi trafficking > target membrane fusion > regulation > regulatory protein (TMS)
Identifier: 22.3.5.2.3
Parent bin: Vesicle trafficking > post-Golgi trafficking > target membrane fusion > regulation
